Organism: Fictibacillus aquaticus. Proteins placed by automatic annotation (unreviewed entries).

Sub-pathway: L-alanine and anthranilate from L-kynurenine
Step 1 of 1: kynureninase (EC 3.7.1.3). Genes: kynU (CGZ90_13980, A0A235F7B5)
  L-kynurenine + H2O = anthranilate + L-alanine + H(+) [RHEA:16813]
  3-hydroxy-L-kynurenine + H2O = 3-hydroxyanthranilate + L-alanine + H(+) [RHEA:25143]

Pathway: L-kynurenine degradation (amino-acid degradation) in Fictibacillus aquaticus.
